Protein export - Sus scrofa (pig)
KEGG pathway ssc03060
Organism: Sus scrofa (pig) (Eukaryotes > Animals > Mammals > Artiodactyla)
The steps and any description are KEGG's general ones. This genome's genes are matched to them by orthology.
Class: Genetic Information Processing > Folding, sorting and degradation

The protein export is the active transport of proteins from the cytoplasm to the exterior of the cell, or to the periplasmic compartment in Gram-negative bacteria. The sec dependent pathway is the general protein export system that transports newly synthesized proteins into or across the cell membrane. The translocation channel is formed from a conserved trimeric membrane protein complex, called the Sec61/SecY complex. The twin-arginine translocation (Tat) pathway is another protein transport system that transports folded proteins in bacteria, archaea, and chloroplasts. Many Tat systems comprise three functionally different membrane proteins, TatA, TatB, and TatC, but TatA and TatE seem to have overlapping functions, with TatA having by far the more important role.

Genes:
- SEC62 (100125961): translocation protein SEC62 [K12275]
- SPCS1 (100135675): signal peptidase complex subunit 1 [K12946; EC 3.4.-.-]
- SEC63 (100152304): translocation protein SEC63 homolog isoform X1 [K09540]
- BAG6 (100153950): large proline-rich protein BAG6 [K23390]
- SRP54 (100154361): signal recognition particle 54 kDa protein [K03106; EC 3.6.5.4]
- OXA1L (100154992): LOW QUALITY PROTEIN: mitochondrial inner membrane protein OXA1L [K03217]
- SEC61A1 (100155306): protein transport protein Sec61 subunit alpha [K10956]
- UBL4B (100157648): ubiquitin-like protein 4B [K23388]
- SEC61B (100511362): protein transport protein Sec61 subunit beta [K09481]
- SEC61A2 (100511831): protein transport protein Sec61 subunit alpha isoform X1 [K10956]
- SRPRA (100513370): signal recognition particle receptor subunit alpha isoform X2 [K13431]
- IMMP1L (100514893): mitochondrial inner membrane protease subunit 1 [K09647; EC 3.4.21.-]
- SGTA (100515997): small glutamine-rich tetratricopeptide repeat-containing protein alpha [K16365]
- SRP19 (100517270): signal recognition particle 19 kDa protein isoform X1 [K03105]
- SEC61G (100517415): protein transport protein Sec61 subunit gamma [K07342]
- GET3 (100520362): ATPase ASNA1 [K01551; EC 7.3.2.7, 7.3.-.-]
- GET4 (100520727): Golgi to ER traffic protein 4 homolog isoform X1 [K23387]
- SRP72 (100520920): LOW QUALITY PROTEIN: signal recognition particle subunit SRP72 [K03108]
- IMMP2L (100521052): mitochondrial inner membrane protease subunit 2 isoform X1 [K09648; EC 3.4.21.-]
- SRP14 (100522176): signal recognition particle 14 kDa protein [K03104]
- SRPRB (100523141): signal recognition particle receptor subunit beta [K12272]
- TMEM208 (100523188): transmembrane protein 208 isoform X2 [K27164]
- SEC11C (100524124): LOW QUALITY PROTEIN: signal peptidase complex catalytic subunit SEC11C [K13280; EC 3.4.21.89]
- SRP9 (100524270): signal recognition particle 9 kDa protein [K03109]
- SPCS3 (100526140): signal peptidase complex subunit 3 [K12948; EC 3.4.-.-]
- UBL4A (100622730): ubiquitin-like protein 4A isoform X1 [K23388]
- SEC11A (100622744): signal peptidase complex catalytic subunit SEC11A [K13280; EC 3.4.21.89]
- GET1 (100625465): tail-anchored protein insertion receptor WRB [K22384]
- SPCS2 (100739125): signal peptidase complex subunit 2 [K12947; EC 3.4.-.-]
- SRP68 (100739290): signal recognition particle subunit SRP68 [K03107]
- HSPA5 (407060): 78 kDa glucose-regulated protein isoform X2 [K09490; EC 5.6.1.10]

References:
- Dalbey RE and Robinson C. Protein translocation into and across the bacterial plasma membrane and the plant thylakoid membrane. Trends Biochem Sci 24:17-22 (1999) doi:10.1016/S0968-0004(98)01333-4
- Berks BC et al. The Tat protein export pathway. Mol Microbiol 35:260-74 (2000) doi:10.1046/j.1365-2958.2000.01719.x
- Wexler M et al. TatD is a cytoplasmic protein with DNase activity. No requirement for TatD family proteins in sec-independent protein export. J Biol Chem 275:16717-22 (2000) doi:10.1074/jbc.M000800200
- Jongbloed JD et al. TatC is a specificity determinant for protein secretion via the twin-arginine translocation pathway. J Biol Chem 275:41350-7 (2000) doi:10.1074/jbc.M004887200
- Rapoport TA. Protein translocation across the eukaryotic endoplasmic reticulum and bacterial plasma membranes. Nature 450:663-9 (2007) doi:10.1038/nature06384
- Flower AM. The SecY translocation complex: convergence of genetics and structure. Trends Microbiol 15:203-10 (2007) doi:10.1016/j.tim.2007.03.001
- Osborne AR et al. Protein translocation by the Sec61/SecY channel. Annu Rev Cell Dev Biol 21:529-50 (2005) doi:10.1146/annurev.cellbio.21.012704.133214
- Paetzel M et al. Signal peptidases. Chem Rev 102:4549-80 (2002) doi:10.1021/cr010166y
- Paetzel M et al. The structure and mechanism of bacterial type I signal peptidases. A novel antibiotic target. Pharmacol Ther 87:27-49 (2000) doi:10.1016/S0163-7258(00)00064-4
- Ng SY et al. Archaeal signal peptidases. Microbiology 153:305-14 (2007) doi:10.1099/mic.0.2006/003087-0
- Desvaux M et al. Secretion and subcellular localizations of bacterial proteins: a semantic awareness issue. Trends Microbiol 17:139-45 (2009) doi:10.1016/j.tim.2009.01.004
- Nakatogawa H et al. Control of SecA and SecM translation by protein secretion. Curr Opin Microbiol 7:145-50 (2004) doi:10.1016/j.mib.2004.01.001
